Starch and sucrose metabolism - Clostridium saccharobutylicum
KEGG pathway csb00500
Organism: Clostridium saccharobutylicum (Prokaryotes > Bacteria > Clostridia > Clostridium)
Derived from the reference map by orthology, which does not show that the pathway is active here.
Class: Metabolism > Carbohydrate metabolism

[Glycogen biosynthesis, glucose-1P => glycogen/starch (module M00854, complete in this genome)]
(1) D-Glucose 1-phosphate => UDP-glucose. UTP + D-Glucose 1-phosphate <=> Diphosphate + UDP-glucose (R00289, EC 2.7.7.9). Catalysed by UTP--glucose-1-phosphate uridylyltransferase: gtaB (CLSA_c41230), yngB (CLSA_c42220).
(2) UDP-glucose => Amylose. Reaction R00292. No gene is listed for this step.
(3) From the substrate of step 1: D-Glucose 1-phosphate => ADP-glucose. ATP + D-Glucose 1-phosphate <=> Diphosphate + ADP-glucose (R00948, EC 2.7.7.27). Catalysed by glucose-1-phosphate adenylyltransferase: glgD (CLSA_c43770), glgC (CLSA_c43780).
(4) ADP-glucose => Amylose. ADP-glucose + Amylose <=> ADP + Amylose (R02421, EC 2.4.1.21). Catalysed by starch synthase: glgA (CLSA_c43810).
(5) Amylose <=> Starch (R02110, EC 2.4.1.18). Catalysed by 1,4-alpha-glucan branching enzyme: glgB (CLSA_c43820).

[Glycogen degradation, glycogen => glucose-6P (module M00855, complete in this genome)]
(1) Starch => D-Glucose 1-phosphate. Starch + Orthophosphate <=> Amylose + D-Glucose 1-phosphate (R02111, EC 2.4.1.1). Catalysed by glycogen phosphorylase: glgP1 (CLSA_c11260), glgP2 (CLSA_c43800); 4-alpha-glucanotransferase: malQ (CLSA_c11250); pullulanase: pulA (CLSA_c38550).
(2) D-Glucose 1-phosphate <=> D-Glucose 6-phosphate (R08639, EC 5.4.2.2). Catalysed by phosphoglucomutase: pgcA1 (CLSA_c12290), pgcA2 (CLSA_c42240).

[Further reactions]
  D-Glucose => D-Glucose 6-phosphate. ATP + D-Glucose <=> ADP + D-Glucose 6-phosphate (R00299, EC 2.7.1.2). Catalysed by glucokinase: glcK (CLSA_c43480).
  D-Glucose 6-phosphate <=> D-Fructose 6-phosphate (R00771, EC 5.3.1.9). Catalysed by glucose-6-phosphate isomerase: pgi (CLSA_c03710).
  alpha,alpha'-Trehalose 6-phosphate => D-Glucose + D-Glucose 6-phosphate. H2O + alpha,alpha'-Trehalose 6-phosphate <=> D-Glucose + D-Glucose 6-phosphate (R00837, EC 3.2.1.122). Catalysed by maltose-6'-phosphate glucosidase: malH (CLSA_c41580).
  alpha,alpha-Trehalose => alpha,alpha'-Trehalose 6-phosphate. alpha,alpha-Trehalose + Protein N(pi)-phospho-L-histidine <=> alpha,alpha'-Trehalose 6-phosphate + Protein histidine (R02780, EC 2.7.1.201). Catalysed by sugar PTS system EIIA component: crr (CLSA_c41620), CLSA_c43870.
  Cellobiose => D-Glucose. Cellobiose + H2O <=> 2 D-Glucose (R00306, EC 3.2.1.21). Catalysed by beta-glucosidase: bglB (CLSA_c18780), CLSA_c36750.
  Cellobiose => 6-Phospho-beta-D-glucosyl-(1,4)-D-glucose. Protein N(pi)-phospho-L-histidine + Cellobiose <=> Protein histidine + 6-Phospho-beta-D-glucosyl-(1,4)-D-glucose (R11172, EC 2.7.1.205). Catalysed by cellobiose PTS system EIIA component: CLSA_c09850, CLSA_c09950; cellobiose PTS system EIIB component: CLSA_c09830, CLSA_c09930; cellobiose PTS system EIIC component: licC1 (CLSA_c09870), gmuC (CLSA_c09940).
  6-Phospho-beta-D-glucosyl-(1,4)-D-glucose => D-Glucose 6-phosphate + D-Glucose. 6-Phospho-beta-D-glucosyl-(1,4)-D-glucose + H2O <=> D-Glucose + D-Glucose 6-phosphate (R00839, EC 3.2.1.86). Catalysed by 6-phospho-beta-glucosidase: bglA1 (CLSA_c09820), bglC1 (CLSA_c09920), abgA (CLSA_c15060), bglH (CLSA_c36110), bglC2 (CLSA_c41400).
  Cellulose => Cellodextrin. Cellulose + H2O <=> Cellulose + Cellodextrin (R11307, EC 3.2.1.4). Catalysed by endoglucanase: eglA (CLSA_c09900).
  Cellodextrin => Cellobiose + D-Glucose. Cellodextrin + (n-2) H2O <=> (n-2) D-Glucose + Cellobiose (R02887, EC 3.2.1.21). Catalysed by beta-glucosidase: bglB, CLSA_c36750.
  Cellodextrin <=> Cellobiose (R11308, EC 3.2.1.4). Catalysed by endoglucanase: eglA.
  Starch <=> Dextrin + Maltose (R02112, EC 3.2.1.1, 3.2.1.133). Catalysed by alpha-amylase: amyS (CLSA_c28100), amyA (CLSA_c41560); cyclomaltodextrinase / maltogenic alpha-amylase / neopullulanase: CLSA_c38560, CLSA_c43790.
  Maltose => Maltose 6'-phosphate. Protein N(pi)-phospho-L-histidine + Maltose <=> Protein histidine + Maltose 6'-phosphate (R04111, EC 2.7.1.208). Catalysed by alpha-glucoside PTS system EIICB component: malP (CLSA_c41610); sugar PTS system EIIA component: crr, CLSA_c43870.
  Maltose 6'-phosphate => D-Glucose + D-Glucose 6-phosphate. H2O + Maltose 6'-phosphate <=> D-Glucose + D-Glucose 6-phosphate (R00838, EC 3.2.1.122). Catalysed by maltose-6'-phosphate glucosidase: malH.
  Maltose => D-Glucose + Amylose. Amylose + n D-Glucose <=> n Maltose (R05196, EC 2.4.1.25). Catalysed by 4-alpha-glucanotransferase: malQ.
  Cyclomaltodextrin => Maltodextrin. Cyclomaltodextrin + H2O <=> Maltodextrin (R03122, EC 3.2.1.54). Catalysed by cyclomaltodextrinase / maltogenic alpha-amylase / neopullulanase: CLSA_c38560, CLSA_c43790.
  Maltodextrin => Maltose. Maltodextrin + H2O <=> Maltose (R11262, EC 3.2.1.1, 3.2.1.133). Catalysed by alpha-amylase: amyS, amyA; cyclomaltodextrinase / maltogenic alpha-amylase / neopullulanase: CLSA_c38560, CLSA_c43790.
  Sucrose => D-Glucose + D-Fructose. Sucrose + H2O <=> D-Fructose + D-Glucose (R00801, EC 3.2.1.26). Catalysed by beta-fructofuranosidase: sacA2 (CLSA_c44280).
  D-Fructose => D-Fructose 6-phosphate. ATP + D-Fructose <=> ADP + D-Fructose 6-phosphate (R00760, EC 2.7.1.4). Catalysed by fructokinase: ydjE (CLSA_c44270).
  Sucrose => Sucrose 6-phosphate. Sucrose + Protein N(pi)-phospho-L-histidine <=> Sucrose 6-phosphate + Protein histidine (R00811, EC 2.7.1.211). Catalysed by sucrose PTS system EIIBCA or EIIBC component: scrA (CLSA_c44300).
  Sucrose 6-phosphate => D-Fructose + D-Glucose 6-phosphate. Sucrose 6-phosphate + H2O <=> D-Fructose + D-Glucose 6-phosphate (R03921, EC 3.2.1.26). Catalysed by beta-fructofuranosidase: sacA2.
  beta-D-Glucoside => D-Glucose. beta-D-Glucoside + H2O <=> D-Glucose + ROH (R03527, EC 3.2.1.21). Catalysed by beta-glucosidase: bglB, CLSA_c36750.

[Compounds on the reference map, across all species]
UDP-glucose; D-Glucose; D-Fructose 6-phosphate; Sucrose; D-Glucose 6-phosphate; D-Fructose; D-Glucose 1-phosphate; Cellobiose; Maltose; Isomaltose; Starch; Dextran; GDP-glucose; ADP-glucose; CDP-glucose; beta-D-Glucose 1-phosphate; alpha,alpha'-Trehalose 6-phosphate; Amylose; Dextrin; Cellulose; beta-D-Glucoside; 1,3-beta-D-Glucan; Cyclomaltodextrin; alpha,alpha-Trehalose; alpha-D-Glucose 1,6-bisphosphate; Levanbiose; Cellodextrin; Maltodextrin; Sucrose 6'-phosphate; Maltose 6'-phosphate; (2,1-beta-D-Fructosyl)n; 6-Phospho-beta-D-glucosyl-(1,4)-D-glucose; 3-Ketosucrose; Levan; 1-alpha-D-[(1->4)-alpha-D-Glucosyl](n-1)-alpha-D-glucopyranoside; Sucrose 6-phosphate; alpha-Maltose 1-phosphate

[Modules complete in this genome]
  Glycogen degradation, glycogen => glucose-6P (M00855)
  Glycogen biosynthesis, glucose-1P => glycogen/starch (M00854)

[Related pathways]
  Glycolysis / Gluconeogenesis; Mycolic acid biosynthesis; Amino sugar and nucleotide sugar metabolism
